EMBL GEMs Paracoccus denitrificans PD1222: Histidine metabolism
Organism: Paracoccus denitrificans PD1222
16 reactions and 19 genes.
The model file names no subsystems; reactions are grouped by the subsystem or pathway that their identifiers have in BiGG, VMH, KEGG or MetaCyc, so a group may be only a fragment of its pathway.

1. Allantoate amidinohydrolase  reversible (ALLTAHr), EC 3.5.3.4
   Allantoate + H2O <-> (-)-Ureidoglycolate + Urea  (cytosol)
   Genes: EO213_RS17415 [WP_011749683_1]

2. Phosphoribosylpyrophosphate synthetase (PRPPS), EC 2.7.6.1
   ATP + Alpha-D-Ribose 5-phosphate <-> AMP + H+ + 5-Phospho-alpha-D-ribose 1-diphosphate  (cytosol)
   Genes: EO213_RS19460 [WP_011750058_1]

3. ATP phosphoribosyltransferase (ATPPRT), EC 2.4.2.17
   ATP + 5-Phospho-alpha-D-ribose 1-diphosphate -> Diphosphate + 1-(5-Phosphoribosyl)-ATP  (cytosol)
   Genes: hisG [WP_011748214_1]

4. Phosphoribosyl-ATP pyrophosphatase (PRATPP), EC 3.6.1.31
   H2O + 1-(5-Phosphoribosyl)-ATP -> H+ + Diphosphate + 1-(5-Phosphoribosyl)-AMP  (cytosol)
   Genes: EO213_RS03030 [WP_011748180_1] or hisI [WP_011750314_1]

5. Phosphoribosyl-AMP cyclohydrolase (PRAMPC), EC 3.5.4.19
   H2O + 1-(5-Phosphoribosyl)-AMP -> 1-(5-Phosphoribosyl)-5-[(5-phosphoribosylamino)methylideneamino]imidazole-4-carboxamide  (cytosol)
   Genes: EO213_RS03030 [WP_011748180_1] or hisI [WP_011750314_1]

6. 1-(5-phosphoribosyl)-5-[(5-phosphoribosylamino)methylideneamino)imidazole-4-carboxamide isomerase (PRMICI), EC 5.3.1.16
   1-(5-Phosphoribosyl)-5-[(5-phosphoribosylamino)methylideneamino]imidazole-4-carboxamide <-> 5-[(5-phospho-1-deoxyribulos-1-ylamino)methylideneamino]-1-(5-phosphoribosyl)imidazole-4-carboxamide  (cytosol)
   Genes: hisA [WP_011748178_1]

7. Imidazole-glycerol-3-phosphate synthase (IG3PS), EC 4.1.3.-
   L-Glutamine + 5-[(5-phospho-1-deoxyribulos-1-ylamino)methylideneamino]-1-(5-phosphoribosyl)imidazole-4-carboxamide -> 5-Amino-1-(5-Phospho-D-ribosyl)imidazole-4-carboxamide + D-erythro-1-(Imidazol-4-yl)glycerol 3-phosphate + L-Glutamate + H+  (cytosol)
   Genes: hisH [WP_011748176_1] and hisF [WP_011748179_1]

8. Imidazoleglycerol-phosphate dehydratase (IGPDH), EC 4.2.1.19
   D-erythro-1-(Imidazol-4-yl)glycerol 3-phosphate -> H2O + 3-(Imidazol-4-yl)-2-oxopropyl phosphate  (cytosol)
   Genes: hisB [WP_011748175_1]

9. Histidinol-phosphate transaminase (HSTPT), EC 2.6.1.9
   L-Glutamate + 3-(Imidazol-4-yl)-2-oxopropyl phosphate -> 2-Oxoglutarate + L-Histidinol phosphate  (cytosol)
   Genes: WP_011747728.1

10. Histidinol-phosphatase (HISTP), EC 3.1.3.15
   H2O + L-Histidinol phosphate -> L-Histidinol + Phosphate  (cytosol)
   Genes: EO213_RS25475 [WP_011750872_1]

11. Histidinol dehydrogenase (HISTD), EC 1.1.1.23
   H2O + L-Histidinol + 2 Nicotinamide adenine dinucleotide -> 3 H+ + L-Histidine + 2 Nicotinamide adenine dinucleotide - reduced  (cytosol)
   Genes: hisD [WP_011747419_1] or hisD [WP_011748248_1] or hisD [WP_011749816_1]

12. Histidase r (HISDr), EC 4.3.1.3
   L-Histidine -> Ammonium + Urocanate  (cytosol)
   Genes: WP_011747056.1 or EO213_RS17850 [WP_011749765_1]

13. Urocanase (URCN), EC 4.2.1.49
   H2O + Urocanate -> 4-Imidazolone-5-propanoate  (cytosol)
   Genes: hutU [WP_011747060_1] or EO213_RS17840 [WP_011749763_1]

14. Imidazolonepropionase (IZPN), EC 3.5.2.7
   H2O + 4-Imidazolone-5-propanoate -> H+ + N-Formimidoyl-L-glutamate  (cytosol)
   Genes: hutI [WP_011747055_1]

15. FORGLUIH, EC 3.5.3.13
   2 H+ + H2O + N-Formimidoyl-L-glutamate -> Ammonia + N-Formyl-L-glutamate  (cytosol)
   Genes: EO213_RS11490 [WP_011747054_1]

16. N-Formyl-L-glutamate amidohydrolase (NFORGLUAH), EC 3.5.1.68
   H2O + N-Formyl-L-glutamate -> Formate + L-Glutamate + 2 H+  (cytosol)
   Genes: hutG [WP_011747057_1]

Genes: EO213_RS17415, hisG, EO213_RS11490, WP_011747056.1, EO213_RS17850, hisD, EO213_RS25475, WP_011747728.1, hisH, hisF, hisB, hutI, hutG, EO213_RS03030, hisI, hisA, EO213_RS19460, hutU, EO213_RS17840